Organism: Fragaria vesca
Source: MapMan bin assignment (PLAZA 5.0)

Genes assigned to this bin (1):
- FvH4_4g18241

MapMan bin: Protein homeostasis > ubiquitin-proteasome system > ubiquitin-fold protein deconjugation > SUMO deconjugation > protease (ELS)
Identifier: 19.2.3.2.1
Parent bin: Protein homeostasis > ubiquitin-proteasome system > ubiquitin-fold protein deconjugation > SUMO deconjugation
